Regulon: ORUFI02G26760 targets (part 5 of 7)
Species: Oryza rufipogon
Database: PlantRegMap
Method: promoter scan with the factor's binding motif, no further support

Genes with the motif in their promoter, continued:
ORUFI03G01940, ORUFI02G16370, ORUFI09G10260, ORUFI07G25960, ORUFI09G16290, ORUFI02G02140, ORUFI01G29710, ORUFI10G04180, ORUFI03G38640, ORUFI02G32520, ORUFI04G10540, ORUFI01G43470, ORUFI08G20430, ORUFI09G09010, ORUFI09G09370, ORUFI09G18130, ORUFI05G23440, ORUFI12G17360, ORUFI09G14310, ORUFI06G30170, ORUFI05G02440, ORUFI05G01640, ORUFI05G13940, ORUFI06G04990, ORUFI05G16600,
ORUFI11G00800, ORUFI07G15410, ORUFI06G01030, ORUFI11G19210, ORUFI11G21210, ORUFI11G18040, ORUFI05G09160, ORUFI04G22010, ORUFI02G00940, ORUFI08G00580, ORUFI04G19370, ORUFI02G05120, ORUFI12G14660, ORUFI01G12130, ORUFI01G42560, ORUFI04G09760, ORUFI07G24430, ORUFI01G38230, EPlORUG00000000109, ORUFI09G13890, ORUFI09G20550, ORUFI02G24610, ORUFI05G27040, ORUFI03G03470, ORUFI05G05440,
ORUFI02G12900, ORUFI07G19120, ORUFI05G06080, ORUFI11G19830, ORUFI01G38770, ORUFI05G26950, ORUFI05G28220, ORUFI02G24680, ORUFI01G44240, ORUFI06G08900, ORUFI10G08650, ORUFI02G30460, ORUFI12G11250, ORUFI12G04270, ORUFI01G01660, ORUFI05G19080, ORUFI02G14630, ORUFI03G25020, ORUFI06G01930, ORUFI11G02180, ORUFI02G38050, ORUFI05G15890, ORUFI06G17720, ORUFI09G15020, ORUFI12G14100,
ORUFI05G01130, ORUFI10G10320, ORUFI09G14300, ORUFI10G20570, ORUFI07G22030, ORUFI02G29090, ORUFI01G45310, ORUFI09G21730, ORUFI12G22100, ORUFI11G24540, ORUFI10G12510, ORUFI03G17440, ORUFI06G07590, ORUFI12G21520, ORUFI02G24940, ORUFI10G11450, ORUFI04G17520, ORUFI04G19710, ORUFI03G05380, ORUFI05G24580, ORUFI11G17430, ORUFI05G06450, ORUFI01G21370, ORUFI02G39330, ORUFI04G20290,
ORUFI02G19420, ORUFI03G15850, ORUFI12G18770, ORUFI09G14230, ORUFI02G19230, ORUFI02G19330, ORUFI06G04210, ORUFI07G17020, ORUFI03G14290, ORUFI03G41240, ORUFI02G09000, ORUFI09G05480, ORUFI04G32640, ORUFI09G19430, ORUFI10G10690, ORUFI05G16940, ORUFI02G28000, ORUFI06G11950, ORUFI02G39750, ORUFI06G29540, ORUFI01G40760, EPlORUG00000003156, ORUFI11G17110, ORUFI04G31070, ORUFI03G39300,
ORUFI10G11930, ORUFI02G08530, ORUFI02G28260, ORUFI01G14020, ORUFI07G03110, ORUFI03G18060, ORUFI04G05330, ORUFI07G14950, ORUFI08G02790, ORUFI11G18440, ORUFI04G28200, ORUFI09G09120, ORUFI01G38110, ORUFI12G21300, ORUFI11G24360, ORUFI11G19760, ORUFI05G20100, ORUFI02G07050, ORUFI09G20250, ORUFI02G15170, ORUFI01G16660, ORUFI06G14170, ORUFI08G21710, ORUFI02G39700, ORUFI08G17880,
ORUFI01G09940, ORUFI05G12340, ORUFI02G36400, ORUFI10G07280, ORUFI03G21100, ORUFI07G05190, ORUFI04G02130, ORUFI05G24350, ORUFI03G31570, ORUFI07G03020, ORUFI10G01800, ORUFI04G10270, ORUFI06G10000, ORUFI03G41470, ORUFI03G40630, ORUFI04G18200, ORUFI06G29970, ORUFI09G07930, ORUFI03G31050, ORUFI05G22830, ORUFI09G11800, ORUFI07G17620, ORUFI12G17540, ORUFI11G22790, ORUFI10G08970,
ORUFI06G26760, ORUFI09G06930, ORUFI09G01720, ORUFI12G03180, ORUFI08G15710, ORUFI11G16110, ORUFI04G00870, ORUFI07G00710, ORUFI09G05500, ORUFI11G20400, ORUFI06G22210, ORUFI01G10970, ORUFI02G32280, ORUFI03G01770, ORUFI01G48850, ORUFI06G10570, ORUFI03G00700, ORUFI12G01880, ORUFI06G21180, ORUFI05G14960, ORUFI07G10600, ORUFI01G08820, ORUFI07G13140, ORUFI10G04240, ORUFI01G34150,
ORUFI06G08270, ORUFI03G12350, ORUFI02G21660, ORUFI11G03940, ORUFI01G08380, ORUFI03G36010, ORUFI12G08610, ORUFI02G02260, ORUFI01G14970, ORUFI12G04790, ORUFI08G01940, ORUFI11G12310, ORUFI02G35420, ORUFI06G02350, ORUFI02G21590, ORUFI01G49180, ORUFI04G31340, ORUFI04G15140, ORUFI06G18110, ORUFI10G08230, ORUFI03G38940, ORUFI07G08360, ORUFI05G04980, ORUFI07G14470, ORUFI10G18390,
ORUFI11G25270, ORUFI01G19470, ORUFI03G41150, ORUFI01G28640, ORUFI05G17880, ORUFI05G23480, ORUFI08G02260, ORUFI10G09840, ORUFI07G14010, ORUFI04G21310, ORUFI02G22560, ORUFI12G03600, ORUFI06G28320, ORUFI09G10850, ORUFI02G25570, ORUFI03G30650, ORUFI06G07390, ORUFI12G21000, ORUFI03G25790, ORUFI04G10950, ORUFI05G00240, ORUFI02G31790, ORUFI06G24580, ORUFI05G05120, ORUFI08G19000,
ORUFI06G06280, ORUFI01G45910, ORUFI01G25390, ORUFI05G27450, ORUFI10G07740, ORUFI02G06360, ORUFI06G04880, ORUFI09G00380, EPlORUG00000000039, ORUFI03G25590, ORUFI01G10360, ORUFI07G06590, ORUFI05G18810, ORUFI03G28440, ORUFI01G49390, ORUFI03G14540, ORUFI12G02100, ORUFI02G31510, ORUFI02G24600, ORUFI07G17260, ORUFI10G08090, ORUFI04G04440, EPlORUG00000002317, ORUFI07G21530, ORUFI05G18590,
ORUFI11G02920, ORUFI02G18340, ORUFI03G19490, ORUFI03G24120, ORUFI08G02940, ORUFI08G02150, ORUFI08G26520, ORUFI01G31650, ORUFI01G18840, ORUFI01G08690, ORUFI09G09430, ORUFI03G33310, ORUFI08G07900, ORUFI01G00490, ORUFI02G09620, ORUFI03G40920, ORUFI03G34610, ORUFI06G05380, ORUFI01G38350, ORUFI11G14020, ORUFI10G08270, ORUFI04G11170, ORUFI03G25870, ORUFI05G27370, ORUFI11G13490,
ORUFI06G21770, ORUFI08G18020, ORUFI05G01410, ORUFI08G00480, ORUFI02G10350, ORUFI07G23280, ORUFI01G10810, ORUFI02G10070, ORUFI04G25220, ORUFI09G19720, ORUFI09G16500, ORUFI10G14920, ORUFI10G08720, ORUFI06G08400, ORUFI03G41320, ORUFI06G06000, ORUFI10G16380, ORUFI07G06120, ORUFI06G01180, ORUFI08G25400, ORUFI12G14740, ORUFI10G13920, ORUFI02G33220, ORUFI10G14690, ORUFI04G00960,
ORUFI01G49070, ORUFI12G18090, ORUFI01G36790, ORUFI08G04260, ORUFI09G16690, ORUFI09G16360, ORUFI11G18890, ORUFI07G27890, ORUFI03G20730, ORUFI07G06540, ORUFI10G14600, EPlORUG00000000656, ORUFI07G04550, ORUFI01G02710, ORUFI05G09420, ORUFI11G08620, ORUFI11G04120, ORUFI02G31140, ORUFI01G08930, ORUFI11G19190, ORUFI05G26280, ORUFI03G25300, ORUFI09G15220, ORUFI05G22540, ORUFI11G21970,
ORUFI02G38610, ORUFI04G16310, ORUFI05G28780, ORUFI12G03720, ORUFI10G09810, ORUFI06G10140, ORUFI09G08460, ORUFI01G12270, ORUFI06G19660, ORUFI02G28040, ORUFI07G27860, EPlORUG00000002988, ORUFI12G08570, ORUFI07G27160, ORUFI08G07660, ORUFI04G26650, ORUFI03G34980, ORUFI04G10040, ORUFI03G35910, ORUFI04G17660, EPlORUG00000000455, ORUFI12G18680, EPlORUG00000000637, ORUFI05G05810, ORUFI08G26150,
ORUFI09G20840, ORUFI02G28090, ORUFI07G03780, ORUFI01G06680, ORUFI09G05700, ORUFI04G06160, ORUFI10G08040, ORUFI06G00560, ORUFI11G20670, ORUFI05G03740, ORUFI04G22740, ORUFI11G06110, ORUFI01G35080, ORUFI05G27680, ORUFI12G18320, ORUFI02G35890, ORUFI04G20740, ORUFI04G26750, ORUFI01G48760, ORUFI01G16280, ORUFI01G19540, ORUFI01G31430, ORUFI05G00640, ORUFI04G22430, ORUFI07G05850,
ORUFI10G14040, ORUFI05G28010, ORUFI06G11400, ORUFI02G32390, ORUFI06G03220, ORUFI01G09430, ORUFI10G12460, ORUFI08G26130, ORUFI07G17670, ORUFI06G07440, ORUFI06G29280, ORUFI08G05280, ORUFI06G25860, ORUFI08G03600, ORUFI03G08590, ORUFI09G03440, ORUFI09G18830, ORUFI12G04370, ORUFI01G06960, ORUFI05G24690, ORUFI10G15700, EPlORUG00000002407, ORUFI02G19470, ORUFI03G30420, ORUFI11G13960,
ORUFI04G23860, ORUFI05G00740, ORUFI06G13610, ORUFI11G22090, ORUFI02G34480, ORUFI07G23740, ORUFI01G15260, ORUFI03G02580, ORUFI08G21440, ORUFI07G15940, ORUFI03G35410, ORUFI07G20580, ORUFI12G05170, ORUFI10G09310, ORUFI11G17390, ORUFI06G13420, ORUFI07G25050, ORUFI09G07860, ORUFI06G00370, ORUFI09G05010, ORUFI02G28350, ORUFI04G18290, ORUFI01G04600, ORUFI03G07320, ORUFI01G48270,
ORUFI06G23660, ORUFI10G13310, ORUFI05G19990, ORUFI11G05540, ORUFI03G06110, ORUFI05G14940, ORUFI06G06920, ORUFI04G07700, ORUFI07G07710, ORUFI03G31510, ORUFI05G00390, ORUFI06G05330, ORUFI01G00940, ORUFI08G26510, ORUFI04G00880, ORUFI02G03310, ORUFI10G16490, ORUFI03G09260, ORUFI01G47400, ORUFI02G18810, ORUFI06G06610, ORUFI06G04830, ORUFI05G11280, ORUFI12G22590, ORUFI04G01360,
ORUFI07G10770, ORUFI06G03770, ORUFI02G18540, ORUFI08G16980, ORUFI01G48490, ORUFI02G10340, ORUFI08G17030, ORUFI06G07310, ORUFI02G04780, ORUFI06G15810, ORUFI09G10420, ORUFI02G00500, ORUFI06G01430, ORUFI04G08660, ORUFI12G02240, ORUFI02G36680, ORUFI11G03310, ORUFI04G27450, ORUFI08G26220, ORUFI03G32010, ORUFI01G34220, ORUFI02G34580, ORUFI04G14600, ORUFI11G18990, ORUFI07G07410,
ORUFI02G22200, ORUFI06G04720, ORUFI12G14390, ORUFI01G30370, ORUFI04G29240, ORUFI03G30020, ORUFI05G05960, ORUFI05G17230, ORUFI03G16100, ORUFI09G08050, ORUFI01G09280, ORUFI08G10690, ORUFI09G00670, ORUFI09G21890, ORUFI01G22310, ORUFI07G01440, ORUFI12G04120, ORUFI05G26650, ORUFI08G20960, ORUFI11G00100, ORUFI04G09770, ORUFI01G26650, ORUFI06G02660, ORUFI10G00120, ORUFI12G10780,
ORUFI03G29800, ORUFI10G02670, ORUFI01G34450, ORUFI01G33630, ORUFI01G32270, ORUFI10G14350, ORUFI05G04360, ORUFI07G02840, ORUFI07G01610, ORUFI04G06230, ORUFI02G34800, ORUFI09G00930, ORUFI01G03890, ORUFI10G08730, EPlORUG00000000722, ORUFI05G27340, ORUFI03G21550, ORUFI01G34760, ORUFI08G15530, ORUFI01G13140, ORUFI08G22420, ORUFI03G18720, ORUFI12G13360, ORUFI06G24090, ORUFI03G03600,
ORUFI05G27430, ORUFI06G27220, ORUFI01G34360, ORUFI03G37970, ORUFI03G42960, ORUFI07G16220, ORUFI04G05490, ORUFI09G15610, ORUFI03G11240, ORUFI10G19420, ORUFI06G19600, ORUFI01G31850, ORUFI01G12550, ORUFI05G22520, ORUFI03G21980, ORUFI07G25460, ORUFI03G40260, ORUFI12G08600, ORUFI03G17000, ORUFI04G01760, ORUFI07G23840, ORUFI08G01000, ORUFI07G13850, ORUFI04G31890, ORUFI02G14720,
ORUFI04G25160, ORUFI10G18270, ORUFI07G02880, ORUFI03G04600, ORUFI02G24420, ORUFI05G10210, ORUFI05G07300, ORUFI11G13510, ORUFI07G08070, ORUFI11G19960, ORUFI01G40410, ORUFI06G02010, ORUFI03G34750, ORUFI07G05350, ORUFI02G17150, ORUFI09G10830, ORUFI10G16510, ORUFI07G18370, ORUFI11G23140, ORUFI08G20050, ORUFI02G21010, ORUFI02G17080, ORUFI07G11740, ORUFI03G42130, ORUFI05G01290,
ORUFI07G26010, ORUFI03G31730, ORUFI02G36980, ORUFI05G05130, ORUFI05G28380, ORUFI11G05860, ORUFI05G10160, ORUFI01G05720, ORUFI07G19290, ORUFI09G10760, ORUFI02G35220, ORUFI02G01490, ORUFI05G06350, ORUFI03G12470, ORUFI08G16120, ORUFI08G15350, ORUFI06G03810, ORUFI07G22320, ORUFI02G30570, ORUFI05G23050, ORUFI04G19980, ORUFI09G16140, ORUFI05G14510, ORUFI04G20350, ORUFI01G04320,
ORUFI11G05500, ORUFI04G30020, ORUFI03G41020, ORUFI10G00090, ORUFI02G28740, ORUFI11G17000, ORUFI05G14550, ORUFI07G09360, ORUFI12G08790, ORUFI01G20960, ORUFI05G05510, ORUFI02G05710, ORUFI07G22250, ORUFI11G15520, ORUFI08G07350, ORUFI07G15120, ORUFI07G03610, ORUFI07G23300, ORUFI03G26980, ORUFI04G25410, ORUFI02G35720, ORUFI07G20400, ORUFI02G38020, ORUFI02G19090, ORUFI05G27690,
ORUFI12G13780, ORUFI05G13900, ORUFI04G01590, ORUFI03G18460, ORUFI07G28120, ORUFI03G32500, ORUFI01G25830, ORUFI07G06440, ORUFI02G11660, ORUFI05G03140, ORUFI01G25190, ORUFI11G02260, ORUFI11G16940, ORUFI04G03780, ORUFI06G19130, ORUFI04G11850, ORUFI06G06420, ORUFI06G23300, ORUFI02G36850, ORUFI06G20830, ORUFI06G09520, ORUFI09G05290, ORUFI03G19930, ORUFI04G13350, ORUFI08G04310,
ORUFI10G09640, ORUFI09G20370, ORUFI06G27970, ORUFI07G14530, ORUFI08G17690, ORUFI06G02430, ORUFI12G11670, ORUFI10G16010, ORUFI03G01910, ORUFI07G23530, ORUFI06G04620, ORUFI12G04640, ORUFI05G03770, ORUFI03G22980, ORUFI02G39380, ORUFI01G02220, ORUFI02G10030, ORUFI03G02630, ORUFI08G03120, ORUFI10G11050, ORUFI05G07060, ORUFI11G04650, ORUFI09G12020, ORUFI03G09480, ORUFI03G18780,
ORUFI11G03390, ORUFI09G17420, ORUFI02G08820, ORUFI12G13390, ORUFI01G21810, ORUFI04G25630, ORUFI12G04920, ORUFI07G08470, ORUFI01G25820, ORUFI05G14250, ORUFI03G21670, ORUFI11G16720, ORUFI04G00050, ORUFI10G20600, ORUFI01G45070, ORUFI07G19160, ORUFI06G12670, ORUFI10G02440, ORUFI07G13600, ORUFI09G19580, ORUFI06G22460, ORUFI02G29900, ORUFI02G07490, ORUFI12G17300, ORUFI05G18660,
ORUFI01G35650, ORUFI08G19680, ORUFI08G09740, ORUFI12G14420, ORUFI06G16650, ORUFI01G37960, ORUFI01G08570, ORUFI01G32900, ORUFI07G08560, ORUFI11G11580, ORUFI05G20550, ORUFI10G11350, ORUFI03G33770, ORUFI11G01980, ORUFI06G23410, ORUFI12G17800, ORUFI03G11480, ORUFI02G02900, ORUFI06G12910, ORUFI09G20570, ORUFI03G04140, ORUFI09G18350, ORUFI06G01000, ORUFI12G12170, ORUFI08G12940,
ORUFI07G24650, ORUFI01G33090, ORUFI08G19320, ORUFI03G42850, ORUFI01G17270, ORUFI05G16070, ORUFI10G00720, ORUFI02G39250, ORUFI11G07040, ORUFI08G19290, ORUFI03G10410, ORUFI01G44630, ORUFI06G25460, ORUFI04G26350, ORUFI07G10260, ORUFI07G14900, ORUFI06G06030, ORUFI06G05590, ORUFI06G15090, ORUFI04G18700, ORUFI02G11960, ORUFI04G15170, ORUFI06G14750, ORUFI04G29780, ORUFI09G15750,
ORUFI11G04430, ORUFI01G36390, ORUFI03G13190, ORUFI02G21030, ORUFI11G03180, ORUFI05G26130, ORUFI05G26360, ORUFI05G03660, ORUFI01G00450, ORUFI01G23840, ORUFI03G11790, ORUFI09G15280, ORUFI01G11870, ORUFI07G16310, ORUFI06G16830, ORUFI03G01250, ORUFI12G05200, ORUFI03G08670, ORUFI04G21630, ORUFI01G30600, ORUFI07G17380, ORUFI04G06660, ORUFI11G09770, ORUFI02G35760, ORUFI07G04110,
ORUFI03G41800, ORUFI11G16770, ORUFI07G25390, EPlORUG00000000319, ORUFI10G00180, ORUFI01G17280, ORUFI11G25740, ORUFI11G03950, ORUFI11G04190, ORUFI01G07990, ORUFI12G06280, ORUFI09G03960, ORUFI02G16920, ORUFI01G22440, ORUFI07G28100, ORUFI02G07850, ORUFI03G31890, ORUFI03G43180, ORUFI06G21760, ORUFI07G13990, ORUFI02G04680, ORUFI08G11050, ORUFI10G14860, ORUFI07G24810, ORUFI02G33990,
ORUFI09G08150, ORUFI09G10060, ORUFI03G35080, ORUFI03G22400, ORUFI05G08160, ORUFI01G07670, ORUFI12G14710, ORUFI01G47540, ORUFI01G38530, ORUFI07G20090, ORUFI07G12430, ORUFI07G11560, ORUFI08G17510, ORUFI03G11000, ORUFI04G08100, ORUFI12G18070, ORUFI12G06060, ORUFI08G18400, ORUFI11G01530, ORUFI09G17060, ORUFI03G30770, ORUFI04G05900, ORUFI01G25020, ORUFI01G10500, ORUFI01G12170,
ORUFI04G08160, ORUFI06G11260, ORUFI09G19540, ORUFI06G05050, ORUFI09G09080, ORUFI06G11410, ORUFI01G08150, ORUFI09G04300, ORUFI11G09360, ORUFI05G10040, ORUFI03G08860, ORUFI11G20980, ORUFI07G23750, ORUFI01G46150, ORUFI08G20130, ORUFI01G01000, ORUFI12G13620, ORUFI02G12070, ORUFI12G05920, ORUFI10G05240, ORUFI02G28870, ORUFI01G23890, ORUFI10G02910, ORUFI10G04210, ORUFI08G11730,
ORUFI05G18090, ORUFI07G25220, ORUFI01G19260, ORUFI06G18670, ORUFI07G03010, ORUFI08G25410, ORUFI07G21180, ORUFI07G27110, ORUFI11G17620, ORUFI02G17710, ORUFI11G08560, ORUFI09G08450, ORUFI11G09330, ORUFI01G15010, ORUFI07G04790, ORUFI01G11230, ORUFI04G13090, ORUFI03G41480, ORUFI06G06620, ORUFI12G08710, ORUFI01G35120, ORUFI06G25810, ORUFI03G29110, ORUFI12G19630, ORUFI04G00520,
ORUFI08G14660, ORUFI07G02100, ORUFI04G21030, ORUFI01G34980, ORUFI04G27910, ORUFI02G06850, ORUFI09G11210, ORUFI02G03460, ORUFI01G19480, ORUFI10G15670, ORUFI03G03640, ORUFI06G22920, ORUFI09G04310, ORUFI03G11180, ORUFI12G03490, ORUFI09G07830, ORUFI12G02830, ORUFI04G15440, ORUFI06G11550, ORUFI06G02790, ORUFI09G11920, ORUFI02G22740, ORUFI01G45720, ORUFI06G10310, ORUFI06G00590,
ORUFI04G03630, ORUFI10G18780, ORUFI01G13720, ORUFI10G04120, ORUFI01G05050, ORUFI08G22850, ORUFI01G14330, ORUFI02G40190, ORUFI01G36060, ORUFI02G02360, ORUFI03G02710, ORUFI02G26360, ORUFI03G42590, ORUFI07G27680, ORUFI08G06690, ORUFI02G16220, ORUFI11G08910, ORUFI04G29930, ORUFI06G21370, ORUFI03G05020, ORUFI12G20250, ORUFI03G36090, ORUFI12G04360, ORUFI11G03900, ORUFI01G29230,
ORUFI10G11680, ORUFI08G02400, EPlORUG00000003000, ORUFI05G18740, ORUFI05G26370, ORUFI05G21640, ORUFI09G00610, ORUFI12G16830, ORUFI04G28820, ORUFI01G41270, ORUFI11G22480, ORUFI05G01690, ORUFI10G10850, ORUFI01G46630, ORUFI11G05970, ORUFI01G09210, ORUFI11G00770, ORUFI02G24850, ORUFI03G29610, ORUFI06G14060, ORUFI01G43780, ORUFI01G04540, ORUFI01G25230, ORUFI03G33010, ORUFI04G26940,
ORUFI09G14500, ORUFI04G09380, ORUFI02G36480, ORUFI04G28660, ORUFI08G26370, ORUFI08G22440, ORUFI10G15080, ORUFI12G15040, ORUFI07G18350, ORUFI09G00780, ORUFI08G20260, ORUFI12G05220, ORUFI04G31000, ORUFI08G10210, ORUFI04G01970, ORUFI03G12390, ORUFI03G27850, ORUFI11G21550, ORUFI01G21290, ORUFI11G22860, ORUFI04G18730, ORUFI10G00510, ORUFI08G16700, ORUFI03G12980, ORUFI09G19010,
ORUFI03G25520, ORUFI03G02460, ORUFI05G04660, ORUFI11G09190, ORUFI05G03000, ORUFI08G05820, ORUFI08G04570, ORUFI09G19120, EPlORUG00000003110, ORUFI12G14280, ORUFI07G06000, ORUFI12G04330, ORUFI01G22300, ORUFI06G09830, ORUFI03G30480, ORUFI10G12320, ORUFI03G22700, ORUFI02G15790, ORUFI08G16160, ORUFI05G25230, ORUFI12G17750, ORUFI11G03820, ORUFI06G08130, ORUFI04G27620, ORUFI10G10020,
ORUFI11G19010, ORUFI02G30210, ORUFI05G25050, ORUFI04G03290, ORUFI01G48840, ORUFI12G06290, ORUFI06G01340, ORUFI07G04470, ORUFI07G06900, ORUFI01G47980, ORUFI06G10230, ORUFI04G14690, ORUFI04G05630, ORUFI12G22410, ORUFI02G04600, ORUFI02G11610, ORUFI09G02130, ORUFI03G17690, ORUFI04G28160, ORUFI05G22640, ORUFI10G07220, ORUFI07G05540, ORUFI05G14860, ORUFI05G26580, ORUFI04G32110,
ORUFI07G08810, ORUFI08G24320, ORUFI01G19420, ORUFI09G13130, ORUFI04G18980, ORUFI04G11940, ORUFI03G38130, ORUFI08G17670, ORUFI10G13360, ORUFI01G01810, ORUFI06G11960, ORUFI10G15810, ORUFI05G14080, ORUFI03G34010, ORUFI09G12360, ORUFI10G10620, ORUFI09G18790, ORUFI07G15800, ORUFI02G07260, ORUFI01G07430, ORUFI10G07450, ORUFI03G10380, ORUFI08G23640, ORUFI09G08760, ORUFI03G34900,
ORUFI03G37390, ORUFI05G27580, ORUFI01G05520, EPlORUG00000001890, ORUFI04G28530, ORUFI02G05920, ORUFI07G22930, ORUFI01G44130, ORUFI03G01460, ORUFI01G03860, ORUFI11G08900, ORUFI04G30150, ORUFI02G10320, ORUFI09G12480, ORUFI02G06980, ORUFI07G17200, ORUFI12G21660, ORUFI01G14340, ORUFI10G06120, ORUFI04G32340, ORUFI02G06350, EPlORUG00000000511, ORUFI03G20830, ORUFI12G11340, ORUFI02G40230,
ORUFI06G07610, ORUFI06G12410, ORUFI04G26360, ORUFI02G20690, ORUFI06G03950, ORUFI02G09630, ORUFI06G30160, ORUFI12G06630, ORUFI02G12140, ORUFI06G08260, ORUFI04G19550, ORUFI04G28220, ORUFI06G19080, ORUFI02G08790, ORUFI07G16880, ORUFI02G32560, ORUFI04G11860, ORUFI10G15890, ORUFI01G13700, ORUFI05G19300, ORUFI02G35900, ORUFI11G08440, ORUFI11G03130, ORUFI08G18640, ORUFI04G05950,
ORUFI02G20130, ORUFI06G29200, ORUFI08G15600, ORUFI12G21870, ORUFI07G08450, ORUFI01G07740, ORUFI03G38620, ORUFI08G18600, ORUFI05G29040, ORUFI03G36370, ORUFI03G05730, ORUFI10G20290, ORUFI08G08040, ORUFI07G24920, ORUFI04G12690, ORUFI12G02520, ORUFI08G03930, ORUFI12G22010, ORUFI02G02590, ORUFI04G00020, ORUFI01G28340, ORUFI08G26430, ORUFI03G28530, ORUFI03G19940, ORUFI11G05980,
ORUFI04G09120, ORUFI02G34790, ORUFI06G05800, EPlORUG00000002698, ORUFI02G04830, ORUFI02G18730, ORUFI02G09260, ORUFI03G01220, ORUFI11G23690, ORUFI04G31090, ORUFI09G15000, ORUFI08G05450, ORUFI05G25780, ORUFI10G00460, ORUFI02G11580, ORUFI02G06150, ORUFI02G03200, ORUFI08G16110, ORUFI01G24840, ORUFI11G15410, ORUFI01G28670, ORUFI08G19820, ORUFI02G31820, ORUFI01G21620, ORUFI03G13220,
ORUFI09G19090, ORUFI09G06400, ORUFI12G19730, ORUFI01G20820, ORUFI08G16540, ORUFI09G10470, ORUFI07G03900, ORUFI06G00170, ORUFI12G08120, ORUFI07G28000, ORUFI08G02710, ORUFI03G13610, ORUFI10G15750, ORUFI12G12000, ORUFI12G01380, ORUFI05G15290, ORUFI10G18940, ORUFI04G11430, ORUFI04G04170, ORUFI08G07970, ORUFI01G07070, ORUFI01G33150, ORUFI08G02810, ORUFI02G16380, ORUFI04G01750,
ORUFI06G25320, ORUFI01G31100, ORUFI06G02970, ORUFI03G24960, ORUFI01G48670, ORUFI01G44410, ORUFI08G14450, ORUFI11G08180, ORUFI05G15450, ORUFI10G02040, ORUFI05G26720, ORUFI01G15910, ORUFI04G19670, ORUFI01G27900, ORUFI09G20850, ORUFI06G19770, ORUFI08G18110, ORUFI11G25630, ORUFI05G23960, ORUFI03G25050, ORUFI01G11210, ORUFI05G01670, ORUFI03G37900, ORUFI01G22290, ORUFI03G09800,
ORUFI06G12660, ORUFI09G10980, ORUFI02G35270, ORUFI02G11190, ORUFI07G16730, ORUFI01G03590, ORUFI08G14040, ORUFI08G05560, ORUFI01G07760, ORUFI01G02080, ORUFI07G00570, ORUFI02G22970, ORUFI03G20670, ORUFI06G09270, ORUFI05G22350, EPlORUG00000001896, ORUFI01G22930, ORUFI12G12630, ORUFI09G02950, EPlORUG00000000055, ORUFI01G10550, ORUFI03G17700, ORUFI11G14740, ORUFI02G01520, ORUFI09G20650,
ORUFI01G27620, ORUFI01G40830, ORUFI05G22300, ORUFI08G23420, ORUFI05G07770, ORUFI04G21650, ORUFI09G21390, ORUFI09G12050, ORUFI10G00670, ORUFI02G27430, ORUFI12G20530, ORUFI05G00660, ORUFI02G09050, ORUFI01G24010, ORUFI02G37250, ORUFI07G08350, ORUFI02G24790, ORUFI10G02210, ORUFI03G43300, ORUFI12G17590, ORUFI03G27780, ORUFI03G13260, ORUFI07G02020, ORUFI01G29410, ORUFI06G20030,
ORUFI12G13630, ORUFI10G00050, ORUFI08G10350, EPlORUG00000000403, ORUFI12G17680, ORUFI02G30410, ORUFI04G26440, ORUFI01G02520, ORUFI10G02840, ORUFI04G29470, ORUFI01G20670, ORUFI01G45190, ORUFI04G05750, ORUFI05G25140, ORUFI05G00780, ORUFI04G04370, ORUFI02G16300, ORUFI01G03820, ORUFI04G07370, ORUFI02G04100, ORUFI09G09890, ORUFI01G01900, ORUFI02G37450, ORUFI04G20780, ORUFI02G12840,
ORUFI07G18970, ORUFI08G00780, ORUFI05G01260, ORUFI09G15960, ORUFI03G35610, ORUFI03G34180, ORUFI03G39360, ORUFI01G12440, ORUFI12G15290, ORUFI02G18310, ORUFI03G38180, ORUFI06G02110, ORUFI06G15230, ORUFI05G03620, ORUFI05G25150, ORUFI09G05080, ORUFI05G05710, ORUFI02G17560, ORUFI09G21380, ORUFI05G22630, ORUFI05G06270, ORUFI12G18550, ORUFI10G06630, ORUFI11G14540, ORUFI01G45810,
ORUFI10G16740, ORUFI04G23310, ORUFI11G03620, ORUFI07G27430, ORUFI09G20760, ORUFI07G22750, ORUFI06G23960, ORUFI03G19960, ORUFI12G03340, ORUFI08G20940, ORUFI05G25560, ORUFI12G03290, ORUFI06G10470, ORUFI01G28460, ORUFI09G09290, ORUFI06G22260, ORUFI01G00930, ORUFI03G24620, ORUFI02G36440, ORUFI04G24770, ORUFI01G01430, ORUFI01G20470, ORUFI10G08280, ORUFI01G09880, ORUFI10G01220,
ORUFI02G26910, ORUFI01G25740, ORUFI05G02050, ORUFI01G39660, ORUFI03G30290, ORUFI06G00730, ORUFI06G22360, ORUFI08G06840, ORUFI10G18820, ORUFI02G40080, ORUFI04G28560, ORUFI01G09110, ORUFI07G03030, ORUFI04G25050, ORUFI04G14870, ORUFI02G05110, ORUFI06G11090, ORUFI02G15850, ORUFI03G08120, ORUFI09G01410, ORUFI05G13580, ORUFI06G07020, ORUFI01G27810, ORUFI09G03540, ORUFI05G19840,
ORUFI09G12900, EPlORUG00000000180, EPlORUG00000002690, ORUFI03G30430, ORUFI06G06080, ORUFI11G22310, ORUFI06G21910, ORUFI02G11120, ORUFI07G20120, ORUFI03G31580, ORUFI09G00200, ORUFI05G26380, ORUFI02G37400, ORUFI03G22390, ORUFI09G05800, ORUFI10G06300, ORUFI11G12470, ORUFI01G15000, ORUFI10G14830, ORUFI03G00110, ORUFI01G48450, EPlORUG00000000156, ORUFI01G23950, ORUFI11G14260, ORUFI01G01350,
ORUFI08G05160, ORUFI03G01860, ORUFI04G16760, ORUFI01G20290, ORUFI06G02080, ORUFI06G03710, ORUFI07G23330, ORUFI12G09920, ORUFI08G10180, ORUFI02G22570, ORUFI06G23600, ORUFI07G17370, ORUFI02G26780, ORUFI01G24440, ORUFI01G06880, ORUFI04G15670, ORUFI02G33180, ORUFI09G12590, ORUFI07G25800, ORUFI03G13090, ORUFI06G06630, ORUFI02G21670, ORUFI07G28130, ORUFI02G37530, ORUFI12G02500,
ORUFI06G27410, ORUFI11G00410, ORUFI07G09840, ORUFI04G29380, ORUFI01G13480, ORUFI04G29990, ORUFI12G22190, ORUFI07G05980, ORUFI10G18380, ORUFI02G25240, ORUFI02G01810, ORUFI02G37390, ORUFI10G11620, ORUFI07G24620, ORUFI02G13550, ORUFI02G02740, ORUFI04G28770, ORUFI08G25780, ORUFI11G05600, ORUFI04G03660, ORUFI03G35380, ORUFI05G04070, ORUFI06G25330, ORUFI08G19330, ORUFI08G04010,
ORUFI09G14680, ORUFI06G04260, ORUFI03G15270, ORUFI04G04130, ORUFI01G04280, ORUFI03G24590, ORUFI09G04990, ORUFI03G10210, ORUFI06G22500, ORUFI11G19740, ORUFI05G10870, ORUFI08G00190, ORUFI07G22220, ORUFI05G07310, ORUFI06G02770, ORUFI11G12570, ORUFI07G01650, ORUFI10G03500, ORUFI03G04740, ORUFI09G16930, ORUFI01G28800, ORUFI10G19250, ORUFI06G26200, ORUFI09G08020, ORUFI08G17560,
ORUFI01G22510, ORUFI05G13640, ORUFI10G04060, ORUFI08G14930, ORUFI08G17300, ORUFI07G25850, ORUFI01G34200, ORUFI04G18430, ORUFI03G03930, ORUFI02G28360, ORUFI01G29190, ORUFI05G26290, ORUFI03G41780, ORUFI08G08490, ORUFI03G26320, ORUFI10G02100, ORUFI07G24140, ORUFI04G18870, ORUFI08G25440, ORUFI09G20090, ORUFI08G09670, ORUFI03G22330, ORUFI09G18070, ORUFI07G08110, ORUFI05G02640,
ORUFI01G33650, EPlORUG00000000426, ORUFI12G22580, ORUFI02G06280, ORUFI12G07060, ORUFI01G16880, ORUFI04G18550, ORUFI01G36650, ORUFI12G15020, ORUFI11G22880, ORUFI07G10380, ORUFI11G07070, ORUFI10G06390, ORUFI11G07380, ORUFI07G23980, ORUFI05G19610, ORUFI07G22370, ORUFI04G22380, ORUFI05G05630, ORUFI07G06800, ORUFI02G14110, ORUFI05G10780, ORUFI07G17160, ORUFI07G00670, ORUFI05G18750,
ORUFI11G21980, ORUFI07G10570, ORUFI03G42410, ORUFI06G28220, ORUFI05G23590, ORUFI03G38280, ORUFI12G05140, ORUFI06G23720, ORUFI08G14060, ORUFI11G24200, ORUFI07G18820, ORUFI11G20550, ORUFI08G00640, ORUFI04G29950, ORUFI12G18080, ORUFI01G12730, ORUFI10G13500, ORUFI06G19760, ORUFI01G03100, ORUFI12G05560, ORUFI02G01580, ORUFI03G06550, ORUFI05G18280, ORUFI10G19740, ORUFI06G29680,
ORUFI12G12860, ORUFI02G06780, ORUFI04G04720, ORUFI07G10150, ORUFI06G28990, ORUFI03G16410, ORUFI12G01240, ORUFI10G01070, ORUFI01G18880, ORUFI01G46770, ORUFI02G29050, ORUFI08G01820, ORUFI09G20670, ORUFI01G45780, ORUFI05G02310, ORUFI09G19670, ORUFI02G32600, ORUFI05G20440, ORUFI02G31170, ORUFI03G21190, ORUFI02G01320, ORUFI04G08120, ORUFI02G10210, ORUFI03G23660, ORUFI07G25330,
ORUFI12G14880, ORUFI07G20430, ORUFI03G19730, ORUFI03G38410, ORUFI06G18160, ORUFI03G11390, ORUFI05G03580, ORUFI03G19790, ORUFI07G26130, ORUFI05G22930, ORUFI02G28980, ORUFI12G04180, ORUFI03G21070, ORUFI05G17600, ORUFI05G01930, ORUFI03G27540, ORUFI02G19350, ORUFI08G01440, ORUFI01G33060, ORUFI10G15830, ORUFI11G02270, ORUFI11G01210, ORUFI06G03520, ORUFI08G17650, ORUFI09G16910,
ORUFI02G15760, ORUFI02G31280, ORUFI06G28820, ORUFI03G40930, ORUFI12G12260, ORUFI07G09520, ORUFI02G12590, ORUFI01G11510, ORUFI12G04420, ORUFI01G30670, ORUFI02G12240, ORUFI06G10460, ORUFI04G23490, ORUFI05G02500, ORUFI03G41510, ORUFI07G05050, ORUFI10G11220, ORUFI05G27120, ORUFI03G30450, ORUFI09G06940, ORUFI06G01880, ORUFI05G29930, ORUFI03G42030, ORUFI09G17340, ORUFI04G25460,
ORUFI11G05660, ORUFI05G13220, ORUFI04G24850, ORUFI04G09330, ORUFI02G38350, ORUFI11G06930, ORUFI03G18150, ORUFI01G08160, ORUFI04G09990, ORUFI04G22200, ORUFI01G02720, ORUFI08G22470, ORUFI01G45830, ORUFI08G11500, ORUFI03G35000, ORUFI06G03620, ORUFI08G05680, ORUFI01G06220, ORUFI06G11290, ORUFI12G20240, ORUFI01G26530, ORUFI03G38460, ORUFI04G11520, ORUFI01G38280, ORUFI01G27050,
ORUFI05G29140, ORUFI11G13770, ORUFI02G16960, ORUFI09G02720, ORUFI04G29090, ORUFI08G13610, ORUFI03G27500, ORUFI05G10490, ORUFI07G25550, ORUFI05G15570, ORUFI02G31080, ORUFI05G22050, ORUFI02G16940, ORUFI07G07500, ORUFI06G26910, ORUFI03G41920, ORUFI11G19550, ORUFI05G00980, ORUFI07G15090, ORUFI06G16500, ORUFI07G18600, ORUFI05G11530, ORUFI03G34300, ORUFI09G06190, ORUFI08G09180,
ORUFI02G23670, ORUFI10G02370, ORUFI12G12800, ORUFI01G08260, ORUFI08G19100, ORUFI01G05620, ORUFI05G09770, EPlORUG00000003069, ORUFI10G16900, ORUFI02G28420, ORUFI05G26710, ORUFI11G22900, ORUFI02G04300, ORUFI11G22950, ORUFI08G10030, ORUFI12G04940, ORUFI03G03170, ORUFI01G17000, ORUFI01G41960, ORUFI01G03340, ORUFI06G29220, ORUFI07G00190, ORUFI08G08080, ORUFI06G26650, ORUFI02G27680,
ORUFI03G12880, ORUFI03G03840, ORUFI01G44680, ORUFI05G22850, ORUFI04G15560, ORUFI05G21950, ORUFI04G01620, ORUFI04G28870, ORUFI12G02460, ORUFI03G18190, ORUFI07G24670, ORUFI07G19470, ORUFI09G17810, ORUFI02G33540, ORUFI01G37590, ORUFI12G08400, ORUFI05G19420, ORUFI09G19370, ORUFI02G00130, ORUFI11G18120, ORUFI02G20260, ORUFI11G04610, ORUFI03G32690, ORUFI03G11420, ORUFI04G18160,
ORUFI02G32330, ORUFI01G27100, ORUFI03G22710, ORUFI05G20640, ORUFI01G30580, ORUFI01G42430, ORUFI06G12730, ORUFI03G39500, ORUFI12G14450, ORUFI01G38850, ORUFI09G01960, ORUFI02G32450, ORUFI09G00340, ORUFI10G07240, ORUFI11G09590, ORUFI11G06850, ORUFI02G11540, ORUFI02G25880, ORUFI01G35430, ORUFI02G21720, ORUFI08G11880, ORUFI04G12780, ORUFI04G03460, ORUFI10G07260, ORUFI05G27170,
ORUFI06G26600, ORUFI10G14630, ORUFI12G18260, ORUFI12G20070, ORUFI08G16100, ORUFI12G09310, ORUFI11G12600, ORUFI03G11050, ORUFI11G07410, ORUFI10G03570, ORUFI06G05540, ORUFI04G21300, ORUFI04G30450, ORUFI01G13940, ORUFI12G03820, ORUFI08G18350, ORUFI07G10160, ORUFI06G04120, ORUFI03G40270, ORUFI05G08180, EPlORUG00000000506, ORUFI06G21010, ORUFI01G28380, ORUFI09G19190, ORUFI05G19680,
ORUFI12G07830, ORUFI07G06450, ORUFI05G00940, ORUFI03G27670, ORUFI02G32050, ORUFI07G11250, ORUFI05G02520, ORUFI03G21210, ORUFI03G19210, ORUFI07G06250, ORUFI02G02200, ORUFI07G24910, ORUFI01G02090, ORUFI02G04070, ORUFI06G10720, ORUFI01G30480, ORUFI03G13010, ORUFI02G12830, ORUFI11G23070, ORUFI10G18060, ORUFI05G18770, ORUFI01G43800, ORUFI04G09830, ORUFI12G02370, ORUFI12G17150,
ORUFI03G20040, ORUFI05G00280, ORUFI01G19090, ORUFI11G25360, ORUFI09G18030, ORUFI09G00250, ORUFI03G32480, ORUFI02G37030, ORUFI07G12330, ORUFI11G08880, ORUFI02G19400, ORUFI03G27460, ORUFI06G02360, ORUFI10G07060, ORUFI07G26310, ORUFI01G24580, ORUFI05G06130, ORUFI05G21120, ORUFI08G22730, ORUFI07G23190, ORUFI02G26320, ORUFI07G21610, ORUFI05G02340, ORUFI03G06440, ORUFI07G07830,
ORUFI10G14700, ORUFI08G16040, ORUFI10G15770, ORUFI01G11380, ORUFI05G23140, ORUFI07G22610, ORUFI02G34420, ORUFI07G09020, ORUFI03G22610, ORUFI02G37240, ORUFI06G29270, ORUFI04G14620, ORUFI08G18300, ORUFI01G42210, ORUFI05G27560, ORUFI08G11910, ORUFI02G12610, ORUFI06G20480, ORUFI10G09400, ORUFI06G04660, ORUFI01G48520, ORUFI04G25150, ORUFI11G11680, ORUFI01G42940, ORUFI08G15140,
ORUFI10G19110, ORUFI11G17880, ORUFI11G14500, ORUFI12G04300, ORUFI08G00920, ORUFI01G39850, ORUFI03G36840, ORUFI01G44810, ORUFI02G25390, ORUFI02G31370, ORUFI07G19990, ORUFI10G07780, ORUFI11G20920, ORUFI05G03750, ORUFI03G42240, ORUFI04G10670, ORUFI09G19680, ORUFI03G24260, ORUFI05G15690, ORUFI01G41470, ORUFI03G24330, ORUFI06G13680, ORUFI11G19450, ORUFI04G17020, ORUFI02G26600,
ORUFI08G17330, ORUFI05G17700, ORUFI11G16750, ORUFI02G20420, ORUFI06G20440, ORUFI07G24170, ORUFI08G20370, ORUFI09G01510, ORUFI07G13250, ORUFI02G02450, ORUFI06G12970, ORUFI07G17500, ORUFI04G23450, ORUFI03G38710, ORUFI05G17380, ORUFI04G05400, ORUFI07G09730, ORUFI07G22230, ORUFI04G14630, ORUFI06G10600, ORUFI01G49260, ORUFI01G04450, ORUFI01G33180, ORUFI11G09040, ORUFI05G02080,
ORUFI02G18160, ORUFI04G20060, ORUFI04G14890, ORUFI03G40090, ORUFI06G22310, ORUFI04G19580, ORUFI03G35270, ORUFI05G29070, ORUFI09G19530, ORUFI07G03180, ORUFI02G19750, ORUFI12G22650, ORUFI09G08620, ORUFI08G23150, ORUFI12G11360, ORUFI10G19640, ORUFI03G25550, ORUFI02G21890, ORUFI06G08910, ORUFI09G16730, ORUFI07G17810, ORUFI07G23060, ORUFI11G08450, ORUFI11G07460, ORUFI03G13680,
ORUFI06G14440, ORUFI07G03850, ORUFI12G14810, ORUFI06G13470, ORUFI02G33390, ORUFI07G08940, ORUFI02G08490, ORUFI03G11160, ORUFI02G02980, ORUFI03G17350, ORUFI08G20880, ORUFI04G13080, ORUFI02G01440, ORUFI01G00280, ORUFI02G04980, ORUFI05G26440, ORUFI12G15550, ORUFI01G24020, ORUFI01G13670, ORUFI07G01480, ORUFI05G22650, ORUFI11G12290, ORUFI04G12650, ORUFI01G10120, ORUFI01G17210,
ORUFI09G08490, ORUFI10G13220, ORUFI02G09080, EPlORUG00000000317, ORUFI10G14390, ORUFI03G32100, ORUFI02G36460, ORUFI01G34510, ORUFI01G38320, ORUFI07G01640, ORUFI07G18290, ORUFI01G09820, ORUFI10G16220, ORUFI01G48930, ORUFI08G12690, ORUFI05G10600, ORUFI07G03540, ORUFI02G22470, ORUFI08G17350, ORUFI11G25730, ORUFI07G15100, ORUFI03G16990, ORUFI10G12920, ORUFI07G03190, ORUFI02G18200,
ORUFI01G42960, ORUFI06G03610, ORUFI10G10610, ORUFI03G14450, ORUFI12G13860, EPlORUG00000001176, ORUFI09G20260, ORUFI01G08440, ORUFI07G14020, ORUFI11G19560, ORUFI06G04750, ORUFI12G18420, ORUFI01G37720, ORUFI03G19650, ORUFI08G00760, ORUFI06G00330, ORUFI07G03150, ORUFI03G40320, ORUFI02G01800, ORUFI06G10500, ORUFI07G23480, ORUFI03G29720, ORUFI12G08960, ORUFI08G24710, ORUFI07G02580,
ORUFI08G18880, ORUFI01G06460, ORUFI09G04920, ORUFI11G18030, ORUFI10G03220, ORUFI09G15140, ORUFI03G34950, EPlORUG00000001419, ORUFI11G01100, ORUFI02G33110, ORUFI02G21310, ORUFI09G14920, ORUFI04G09430, ORUFI03G38840, ORUFI02G03930, ORUFI08G25390, ORUFI12G13970, ORUFI09G14910, ORUFI09G21520, ORUFI02G28670, ORUFI05G18540, ORUFI02G25190, ORUFI03G18960, ORUFI11G23310, ORUFI09G00490,
ORUFI06G19750, EPlORUG00000001893, ORUFI05G03710, ORUFI03G18380, ORUFI05G00020, ORUFI09G18860, ORUFI11G14490, ORUFI01G20990, ORUFI01G43690, ORUFI03G24770, ORUFI12G05880, ORUFI02G15030, ORUFI04G30060, ORUFI02G37160, ORUFI02G28460, ORUFI07G19600, ORUFI02G08920, ORUFI03G41110, ORUFI08G20950, ORUFI03G19280, ORUFI02G36210, ORUFI11G17890, ORUFI06G28280, ORUFI12G06600, ORUFI09G07690
